Pathway: Butanoate metabolism - Streptomyces actuosus
KEGG pathway sact00650
Organism: Streptomyces actuosus (Prokaryotes > Bacteria > Actinomycetota > Streptomyces)
The steps and any description are KEGG's general ones. This genome's genes are matched to them by orthology.
Only part of this genome's gene assignments is listed here.
Class: Metabolism > Carbohydrate metabolism

GABA (gamma-Aminobutyrate) shunt (module M00027, complete in this genome):
1. L-Glutamate => 4-Aminobutanoate. L-Glutamate <=> 4-Aminobutanoate + CO2 (R00261, EC 4.1.1.15). Catalysed by glutamate decarboxylase: DMT42_21705.
2. 4-Aminobutanoate <=> Succinate semialdehyde. 4-Aminobutanoate + 2-Oxoglutarate <=> Succinate semialdehyde + L-Glutamate (R01648, EC 2.6.1.19). Catalysed by 4-aminobutyrate aminotransferase: DMT42_00670, DMT42_31050; 4-aminobutyrate aminotransferase / (S)-3-amino-2-methylpropionate transaminase / 5-aminovalerate transaminase: gabT (DMT42_28275).
3. Succinate semialdehyde => Succinate. Succinate semialdehyde + NAD+ + H2O <=> Succinate + NADH + H+ (R00713, EC 1.2.1.16). Catalysed by succinate-semialdehyde dehydrogenase / glutarate-semialdehyde dehydrogenase: DMT42_05060, gabD2 (DMT42_23710). Alternatively: Succinate semialdehyde + NADP+ + H2O <=> Succinate + NADPH + H+ (R00714, EC 1.2.1.16, 1.2.1.79). Catalysed by succinate-semialdehyde dehydrogenase / glutarate-semialdehyde dehydrogenase: DMT42_05060, gabD2.

Ketone body biosynthesis, acetyl-CoA => acetoacetate/3-hydroxybutyrate/acetone (module M00088, partly present):
1. Acetyl-CoA <=> Acetoacetyl-CoA. 2 Acetyl-CoA <=> CoA + Acetoacetyl-CoA (R00238, EC 2.3.1.9). Catalysed by acetyl-CoA C-acetyltransferase: DMT42_16170, DMT42_26780, DMT42_32330.
2. Acetoacetyl-CoA + Acetyl-CoA => (S)-3-Hydroxy-3-methylglutaryl-CoA. Reaction R01978.
3. (S)-3-Hydroxy-3-methylglutaryl-CoA => Acetoacetate + Acetyl-CoA. (S)-3-Hydroxy-3-methylglutaryl-CoA <=> Acetyl-CoA + Acetoacetate (R01360, EC 4.1.3.4). Catalysed by hydroxymethylglutaryl-CoA lyase: DMT42_14635.
4. Acetoacetate <=> (R)-3-Hydroxybutanoate. (R)-3-Hydroxybutanoate + NAD+ <=> Acetoacetate + NADH + H+ (R01361, EC 1.1.1.30). Catalysed by 3-hydroxybutyrate dehydrogenase: DMT42_03935.
5. From the product of step 3: Acetoacetate => Acetone. Reaction R01366.

Further reactions:
  Acetoacetate <=> Acetoacetyl-CoA. Succinyl-CoA + Acetoacetate <=> Succinate + Acetoacetyl-CoA (R00410, EC 2.8.3.5). Catalysed by 3-oxoacid CoA-transferase subunit A: DMT42_32175; 3-oxoacid CoA-transferase subunit B: DMT42_32170.
  Acetoacetate => Acetoacetyl-CoA. ATP + Acetoacetate + CoA <=> AMP + Diphosphate + Acetoacetyl-CoA (R01357, EC 6.2.1.16). Catalysed by acetoacetyl-CoA synthetase: DMT42_05890.
  Succinate <=> Fumarate. Quinone + Succinate <=> Hydroquinone + Fumarate (R02164, EC 1.3.5.1). Catalysed by succinate dehydrogenase flavoprotein subunit: DMT42_24170, DMT42_25355, DMT42_33710; succinate dehydrogenase iron-sulfur subunit: DMT42_24165, DMT42_25350, DMT42_33715.
  Pyruvate => (S)-2-Acetolactate. (S)-2-Acetolactate + CO2 <=> 2 Pyruvate (R00226, EC 2.2.1.6). Catalysed by acetolactate synthase I/II/III large subunit: DMT42_14555, DMT42_27455; acetolactate synthase I/III small subunit: DMT42_27460.
  Diacetyl => (S)-Acetoin. Diacetyl + NADH + H+ <=> (S)-Acetoin + NAD+ (R09078, EC 1.1.1.304). Catalysed by meso-butanediol dehydrogenase / (S,S)-butanediol dehydrogenase / diacetyl reductase: DMT42_35940.
  (S)-Acetoin <=> (S,S)-Butane-2,3-diol. (S,S)-Butane-2,3-diol + NAD+ <=> (S)-Acetoin + NADH + H+ (R03707, EC 1.1.1.76). Catalysed by meso-butanediol dehydrogenase / (S,S)-butanediol dehydrogenase / diacetyl reductase: DMT42_35940.
  Pyruvate => Acetyl-CoA. 2 Reduced ferredoxin + Acetyl-CoA + CO2 + 2 H+ <=> 2 Oxidized ferredoxin + Pyruvate + CoA (R01196, EC 1.2.7.11). Catalysed by 2-oxoglutarate/2-oxoacid ferredoxin oxidoreductase subunit alpha: DMT42_14045, DMT42_22900; 2-oxoglutarate/2-oxoacid ferredoxin oxidoreductase subunit beta: DMT42_14050, DMT42_22895.
  Crotonoyl-CoA <=> (S)-3-Hydroxybutanoyl-CoA. (S)-3-Hydroxybutanoyl-CoA <=> Crotonoyl-CoA + H2O (R03026, EC 4.2.1.17). Catalysed by enoyl-CoA hydratase: DMT42_27145; 3-hydroxyacyl-CoA dehydrogenase / enoyl-CoA hydratase / 3-hydroxybutyryl-CoA epimerase: DMT42_32335.
  (S)-3-Hydroxybutanoyl-CoA <=> Acetoacetyl-CoA. (S)-3-Hydroxybutanoyl-CoA + NAD+ <=> Acetoacetyl-CoA + NADH + H+ (R01975, EC 1.1.1.35). Catalysed by 3-hydroxyacyl-CoA dehydrogenase / enoyl-CoA hydratase / 3-hydroxybutyryl-CoA epimerase: DMT42_32335.
  (S)-3-Hydroxybutanoyl-CoA <=> Acetoacetyl-CoA. (S)-3-Hydroxybutanoyl-CoA + NADP+ <=> Acetoacetyl-CoA + NADPH + H+ (R01976, EC 1.1.1.157). Catalysed by 3-hydroxybutyryl-CoA dehydrogenase: DMT42_06975, DMT42_19960, DMT42_26710, DMT42_31240.
  (S)-3-Hydroxybutanoyl-CoA <=> (R)-3-Hydroxybutanoyl-CoA (R03276, EC 5.1.2.3). Catalysed by 3-hydroxyacyl-CoA dehydrogenase / enoyl-CoA hydratase / 3-hydroxybutyryl-CoA epimerase: DMT42_32335.
  Crotonoyl-CoA => Butanoyl-CoA. Butanoyl-CoA + NADP+ <=> Crotonoyl-CoA + NADPH + H+ (R09738, EC 1.3.1.86). Catalysed by crotonyl-CoA reductase: ccrA (DMT42_31230).
  meso-2,3-Butanediol <=> (R)-Acetoin. meso-2,3-Butanediol + NAD+ <=> (R)-Acetoin + NADH + H+ (R10505, EC 1.1.1.-). Catalysed by meso-butanediol dehydrogenase / (S,S)-butanediol dehydrogenase / diacetyl reductase: DMT42_35940.

Modules complete in this genome:
  GABA (gamma-Aminobutyrate) shunt (M00027)
